Organism: Glaciimonas soli. Proteins placed by automatic annotation (unreviewed entries).

Sub-pathway: protein N(6)-(lipoyl)lysine from octanoyl-[acyl-carrier-protein]
Step 1 of 2: lipoyl(octanoyl) transferase (EC 2.3.1.181). Genes: lipB (GEV47_07345, A0A843YRZ2)
  octanoyl-[ACP] + L-lysyl-[protein] = N(6)-octanoyl-L-lysyl-[protein] + holo-[ACP] + H(+) [RHEA:17665]
Step 2 of 2: lipoyl synthase (EC 2.8.1.8). Genes: lipA (GEV47_07350, A0A843YM14)
  [[Fe-S] cluster scaffold protein carrying a second [4Fe-4S](2+) cluster] + N(6)-octanoyl-L-lysyl-[protein] + 2 oxidized [2Fe-2S]-[ferredoxin] + 2 S-adenosyl-L-methionine + 4 H(+) = [[Fe-S] cluster scaffold protein] + N(6)-[(R)-dihydrolipoyl]-L-lysyl-[protein] + 4 Fe(3+) + 2 hydrogen sulfide + 2 5'-deoxyadenosine + 2 L-methionine + 2 reduced [2Fe-2S]-[ferredoxin] [RHEA:16585]

Pathway: protein lipoylation via endogenous pathway (protein modification) in Glaciimonas soli.
